# Vitamin B6 metabolism - Methylacidiphilum infernorum
KEGG pathway min00750
Organism: Methylacidiphilum infernorum (Prokaryotes > Bacteria > Verrucomicrobiota > Methylacidiphilum)
Projected from a reference pathway through KEGG orthologs, so not all of it need apply to this organism.
Class: Metabolism > Metabolism of cofactors and vitamins

[Pyridoxal phosphate biosynthesis, erythrose-4P => pyridoxal-P (module M00124, partly present)]
1) D-Erythrose 4-phosphate <=> 4-Phospho-D-erythronate. Reaction R01825. No gene is listed for this step.
2) 4-Phospho-D-erythronate <=> 2-Oxo-3-hydroxy-4-phosphobutanoate. Reaction R04210. No gene is listed for this step.
3) 2-Oxo-3-hydroxy-4-phosphobutanoate <=> O-Phospho-4-hydroxy-L-threonine. Reaction R05085. No gene is listed for this step.
4) O-Phospho-4-hydroxy-L-threonine => 2-Amino-3-oxo-4-phosphonooxybutyrate. O-Phospho-4-hydroxy-L-threonine + NAD+ <=> 2-Amino-3-oxo-4-phosphonooxybutyrate + NADH + H+ (R05681, EC 1.1.1.262). Catalysed by 4-hydroxythreonine-4-phosphate dehydrogenase: pdxA (Minf_0291).
5) 2-Amino-3-oxo-4-phosphonooxybutyrate => 3-Amino-2-oxopropyl phosphate. 2-Amino-3-oxo-4-phosphonooxybutyrate <=> 3-Amino-2-oxopropyl phosphate + CO2 (R07406, EC 1.1.1.262). Catalysed by 4-hydroxythreonine-4-phosphate dehydrogenase: pdxA.
6) 3-Amino-2-oxopropyl phosphate => Pyridoxine phosphate. 3-Amino-2-oxopropyl phosphate + 1-Deoxy-D-xylulose 5-phosphate <=> Pyridoxine phosphate + Orthophosphate + 2 H2O (R05838, EC 2.6.99.2). Catalysed by pyridoxine 5-phosphate synthase: pdxJ (Minf_0766).
7) Pyridoxine phosphate => Pyridoxal phosphate. Pyridoxine phosphate + Oxygen <=> Hydrogen peroxide + Pyridoxal phosphate (R00278, EC 1.4.3.5). Catalysed by pyridoxamine 5'-phosphate oxidase: pdxH (Minf_1150).

[Further reactions]
- O-Phospho-4-hydroxy-L-threonine => 4-Hydroxy-L-threonine. O-Phospho-4-hydroxy-L-threonine + H2O <=> 4-Hydroxy-L-threonine + Orthophosphate (R05086, EC 4.2.3.1). Catalysed by threonine synthase: thrC (Minf_0746), thrC (Minf_1248).
- Pyridoxine <=> Pyridoxal. Pyridoxine + Oxygen <=> Pyridoxal + Hydrogen peroxide (R01711, EC 1.4.3.5). Catalysed by pyridoxamine 5'-phosphate oxidase: pdxH.
- Pyridoxamine phosphate => Pyridoxal phosphate. Pyridoxamine phosphate + H2O + Oxygen <=> Pyridoxal phosphate + Ammonia + Hydrogen peroxide (R00277, EC 1.4.3.5). Catalysed by pyridoxamine 5'-phosphate oxidase: pdxH.
- Pyridoxamine <=> Pyridoxal. Pyridoxamine + H2O + Oxygen <=> Pyridoxal + Ammonia + Hydrogen peroxide (R01710, EC 1.4.3.5). Catalysed by pyridoxamine 5'-phosphate oxidase: pdxH.
